MapMan bin: RNA processing > RNA modification > tRNA maturation > tRNA adenine-N6-methyltransferase
Species: Chenopodium quinoa
Database: MapMan bin assignment (MapMan store resource 546)
Identifier: 16.2.4.4
Parent bin: RNA processing > RNA modification > tRNA maturation

Genes assigned to this bin (2):
- aur62039980-ra
- aur62040289-ra
